EMBL GEMs Caldalkalibacillus thermarum TA2 A1: Folate Metabolism
Organism: Caldalkalibacillus thermarum TA2 A1
7 reactions and 6 genes.
The model file names no subsystems; reactions are grouped by the subsystem or pathway that their identifiers have in BiGG, VMH, KEGG or MetaCyc, so a group may be only a fragment of its pathway.

1. Glycolaldehyde dehydrogenase, EC 1.2.1.21
   Glycolaldehyde + H2O + NAD+ → Glycolate + 2 H+ + NADH  (cytosol)
   Genes: WP_007505866.1

2. 2-amino-4-hydroxy-6-hydroxymethyldihydropteridine diphosphokinase
   ATP + 2 Amino 4 hydroxy 6 hydroxymethyl 7 8 dihydropteridine → AMP + H+ + 2 Amino 4 hydroxy 6 hydroxymethyl 7 8 dihydropteridine diphosphate  (cytosol)
   Genes: WP_007502306.1

3. Dihydropteroate synthase, EC 2.5.1.15
   4-Aminobenzoate + 2 Amino 4 hydroxy 6 hydroxymethyl 7 8 dihydropteridine diphosphate → Dihydropteroate + Diphosphate  (cytosol)
   Genes: WP_007502309.1

4. Methenyltetrahydrofolate cyclohydrolase, EC 3.5.4.9
   H2O + 5,10-Methenyltetrahydrofolate ⇌ 10-Formyltetrahydrofolate + H+  (cytosol)
   Genes: WP_007503867.1

5. Formyltetrahydrofolate deformylase, EC 3.5.1.10
   10-Formyltetrahydrofolate + H2O → Formate + H+ + 5,6,7,8-Tetrahydrofolate  (cytosol)
   Genes: WP_007506655.1

6. Formate-tetrahydrofolate ligase, EC 6.3.4.3
   ATP + Formate + 5,6,7,8-Tetrahydrofolate → 10-Formyltetrahydrofolate + ADP + Phosphate  (cytosol)
   Genes: WP_007503867.1

7. 5 10 methylenetetrahydrofolatereductase  NADPH, EC 1.5.1.20
   2 H+ + 5,10-Methylenetetrahydrofolate + NADPH → 5-Methyltetrahydrofolate + NADP+  (cytosol)
   Genes: WP_007504800.1

Genes: WP_007502309.1, WP_007506655.1, WP_007503867.1, WP_007505866.1, WP_007502306.1, WP_007504800.1